Coenzyme metabolism > iron-sulfur cluster assembly machinery > mitochondrial ISC system > transfer phase > IscA1-IscA2 scaffold heterodimer > component IscA2
Chenopodium quinoa, MapMan bin assignment (MapMan store resource 546)

Identifier: 7.11.2.2.1.2
Parent bin: Coenzyme metabolism > iron-sulfur cluster assembly machinery > mitochondrial ISC system > transfer phase > IscA1-IscA2 scaffold heterodimer

Genes assigned to this bin (2):
- aur62006181-ra
- aur62028526-ra
